MapMan bin: Coenzyme metabolism > molybdenum cofactor biosynthesis > molybdopterin biosynthesis > molybdopterin synthase complex > sulfur carrier component CNX7
Species: Miscanthus sinensis
Database: MapMan bin assignment (PLAZA 5.0)
Identifier: 7.1.2.2.2
Parent bin: Coenzyme metabolism > molybdenum cofactor biosynthesis > molybdopterin biosynthesis > molybdopterin synthase complex

Genes assigned to this bin (2):
- Misin07G364900
- Misin08G167000
